# Aldosterone synthesis and secretion - Phyllostomus hastatus (greater spear-nosed bat)
KEGG pathway phas04925
Organism: Phyllostomus hastatus (greater spear-nosed bat) (Eukaryotes > Animals > Mammals > Chiroptera)
Derived from the reference map by orthology, which does not show that the pathway is active here.
Class: Organismal Systems > Endocrine system

## Interactions and regulation (reference wiring, genes placed by orthology)
  Key: -> activation, -| inhibition, => induced expression, =| repressed expression, --- binding, -+- dissociation, ..> indirect effect, -/- lost interaction, ... state change.
  AGT -> AGTR1
  AGTR1 -> GNA11/123819693 [GNAQ]
  GNA11/123819693 [GNAQ] -> PLCB2 group (PLCB2, PLCB1, PLCB4, PLCB3)
  PLCB2 group -> D-myo-Inositol 1,4,5-trisphosphate; Diacylglycerol
  PLCB2 group -| KCNK3/KCNK9 (indirect effect)
  D-myo-Inositol 1,4,5-trisphosphate -> ITPR1/ITPR2/ITPR3
  Diacylglycerol -> PRKCA group (PRKCA, PRKCB, PRKCG, PRKCE)
  PRKCA group ..> PRKD3/PRKD1/PRKD2 (phosphorylation)
  PRKD3/PRKD1/PRKD2 -> the complex of ATF1 + CREB1 group (CREB1, ATF2, ATF4, CREB3L4, CREB3L1, CREB3L3, CREB3, CREB3L2, CREB5, ATF6B) (phosphorylation)
  Calcium cation -> CALM1 group (CALM1, CALML4, CALM2, CALM3, CALML3, CALML6, 123821009 [CALM], 123831240 [CALM])
  CALM1 group -> CAMK1 group (CAMK1, CAMK1G, CAMK1D, CAMK2A, CAMK2B, CAMK2D, CAMK2G, CAMK4)
  CAMK1 group -> the complex of ATF1 + CREB1 group (phosphorylation)
  NR4A2 => STAR
  NR4A1 => STAR
  CREB1 group => STAR
  POMC is linked to MC2R (relation type not given)
  MC2R -> GNAS/123815116 [GNAS]
  GNAS/123815116 [GNAS] -> ADCY1 group (ADCY1, ADCY2, ADCY3, ADCY4, ADCY5, ADCY6, ADCY7, ADCY8, ADCY9)
  ADCY1 group -> 3',5'-Cyclic AMP
  3',5'-Cyclic AMP -> PRKACB/PRKACA
  PRKACB/PRKACA -> the complex of ATF1 + CREB1 group (phosphorylation)
  NPPA -> NPR1
  NPR1 -> 3',5'-Cyclic GMP
  3',5'-Cyclic GMP -> PDE2A

## Genes
  HSD3B2 (123804497): 3beta-hydroxy-Delta5-steroid dehydrogenase / steroid Delta-isomerase [K00070; EC 1.1.1.145, 5.3.3.1]
  123825290: cholesterol monooxygenase (side-chain-cleaving) [K00498; EC 1.14.15.6]
  123810467: steroid 21-monooxygenase [K00513; EC 1.14.14.16]
  ATP1A1 (123804299): sodium/potassium-transporting ATPase subunit alpha-1 isoform X1 [K01539; EC 7.2.2.13]
  ATP1A3 (123818256): sodium/potassium-transporting ATPase subunit alpha-3 [K01539; EC 7.2.2.13]
  ATP1A2 (123820560): sodium/potassium-transporting ATPase subunit alpha-2 [K01539; EC 7.2.2.13]
  123820599: sodium/potassium-transporting ATPase subunit alpha [K01539; EC 7.2.2.13]
  ATP1B2 (123809424): sodium/potassium-transporting ATPase subunit beta-2 isoform X1 [K01540]
  ATP1B3 (123814582): sodium/potassium-transporting ATPase subunit beta-3 [K01540]
  ATP1B1 (123818387): sodium/potassium-transporting ATPase subunit beta-1 [K01540]
  ATP1B4 (123827776): protein ATP1B4 isoform X1 [K01540]
  CALM1 (123808002): calmodulin-1 [K02183]
  CALML4 (123808036): calmodulin-like protein 4 isoform X1 [K02183]
  CALM2 (123811737): calmodulin-2 [K02183]
  123821009: calmodulin-1-like [K02183]
  CALM3 (123823025): calmodulin-3 [K02183]
  CALML3 (123831226): calmodulin-like protein 3 [K02183]
  123831240: calmodulin-like [K02183]
  CALML6 (123831845): calmodulin-like protein 6 isoform X1 [K02183]
  PRKCA (123817558): protein kinase C alpha type [K02677; EC 2.7.11.13]
  AGTR1 (123827516): type-1 angiotensin II receptor [K04166]
  MC2R (123826281): adrenocorticotropic hormone receptor [K04200]
  PRKACB (123816440): cAMP-dependent protein kinase catalytic subunit beta isoform X1 [K04345; EC 2.7.11.11]
  PRKACA (123828245): cAMP-dependent protein kinase catalytic subunit alpha [K04345; EC 2.7.11.11]
  ATF4 (123816126): cyclic AMP-dependent transcription factor ATF-4 [K04374]
  ATF2 (123808666): cyclic AMP-dependent transcription factor ATF-2 isoform X1 [K04450]
  NR4A1 (123812630): nuclear receptor subfamily 4 group A member 1 [K04465]
  CAMK2A (123806400): calcium/calmodulin-dependent protein kinase type II subunit alpha isoform X1 [K04515; EC 2.7.11.17]
  CAMK2B (123811379): calcium/calmodulin-dependent protein kinase type II subunit beta isoform X1 [K04515; EC 2.7.11.17]
  CAMK2D (123813723): calcium/calmodulin-dependent protein kinase type II subunit delta isoform X1 [K04515; EC 2.7.11.17]
  CAMK2G (123821027): calcium/calmodulin-dependent protein kinase type II subunit gamma isoform X1 [K04515; EC 2.7.11.17]
  123815116: guanine nucleotide-binding protein G(s) subunit alpha [K04632]
  GNAS (123815292): guanine nucleotide-binding protein G(s) subunit alpha isoforms XLas isoform X1 [K04632]
  123819693: guanine nucleotide-binding protein G(q) subunit alpha [K04634]
  GNA11 (123813822): guanine nucleotide-binding protein subunit alpha-11 [K04635]
  CACNA1C (123813423): voltage-dependent L-type calcium channel subunit alpha-1C [K04850]
  CACNA1D (123814577): voltage-dependent L-type calcium channel subunit alpha-1D isoform X1 [K04851]
  CACNA1F (123832713): voltage-dependent L-type calcium channel subunit alpha-1F [K04853]
  CACNA1G (123816955): voltage-dependent T-type calcium channel subunit alpha-1G isoform X1 [K04854]
  CACNA1H (123825515): voltage-dependent T-type calcium channel subunit alpha-1H isoform X1 [K04855]
  CACNA1I (123816152): voltage-dependent T-type calcium channel subunit alpha-1I isoform X1 [K04856]
  CACNA1S (123832334): voltage-dependent L-type calcium channel subunit alpha-1S isoform X1 [K04857]
  KCNK3 (123822621): potassium channel subfamily K member 3 [K04914]
  KCNK9 (123833282): potassium channel subfamily K member 9 [K04919]
  ITPR1 (123830469): inositol 1,4,5-trisphosphate receptor type 1 isoform X1 [K04958]
  ITPR2 (123812354): inositol 1,4,5-trisphosphate receptor type 2 [K04959]
  ITPR3 (123815944): inositol 1,4,5-trisphosphate receptor type 3 isoform X1 [K04960]
  KCNJ5 (123832480): G protein-activated inward rectifier potassium channel 4 [K04999]
  POMC (123822577): pro-opiomelanocortin [K05228]
  ATP2B1 (123813552): plasma membrane calcium-transporting ATPase 1 isoform X1 [K05850; EC 7.2.2.10]
  ATP2B2 (123814381): plasma membrane calcium-transporting ATPase 2 isoform X1 [K05850; EC 7.2.2.10]
  ATP2B4 (123820550): plasma membrane calcium-transporting ATPase 4 isoform X1 [K05850; EC 7.2.2.10]
  ATP2B3 (123823122): plasma membrane calcium-transporting ATPase 3 isoform X1 [K05850; EC 7.2.2.10]
  PLCB2 (123808665): 1-phosphatidylinositol 4,5-bisphosphate phosphodiesterase beta-2 isoform X1 [K05858; EC 3.1.4.11]
  PLCB1 (123814755): 1-phosphatidylinositol 4,5-bisphosphate phosphodiesterase beta-1 isoform X1 [K05858; EC 3.1.4.11]
  PLCB4 (123814917): 1-phosphatidylinositol 4,5-bisphosphate phosphodiesterase beta-4 isoform X1 [K05858; EC 3.1.4.11]
  PLCB3 (123829335): 1-phosphatidylinositol 4,5-bisphosphate phosphodiesterase beta-3 [K05858; EC 3.1.4.11]
  CAMK4 (123818083): calcium/calmodulin-dependent protein kinase type IV [K05869; EC 2.7.11.17]
  CREB1 (123828120): cyclic AMP-responsive element-binding protein 1 isoform X1 [K05870]
  PRKD3 (123811114): serine/threonine-protein kinase D3 [K06070; EC 2.7.11.13]
  PRKD1 (123820441): serine/threonine-protein kinase D1 isoform X1 [K06070; EC 2.7.11.13]
  PRKD2 (123823043): serine/threonine-protein kinase D2 [K06070; EC 2.7.11.13]
  LIPE (123818235): hormone-sensitive lipase isoform X1 [K07188; EC 3.1.1.79]
  ADCY1 (123811468): adenylate cyclase type 1 isoform X1 [K08041; EC 4.6.1.1]
  ADCY2 (123824963): adenylate cyclase type 2 [K08042; EC 4.6.1.1]
  ADCY3 (123822448): adenylate cyclase type 3 isoform X1 [K08043; EC 4.6.1.1]
  ADCY4 (123820487): adenylate cyclase type 4 isoform X1 [K08044; EC 4.6.1.1]
  ADCY5 (123826843): adenylate cyclase type 5 isoform X1 [K08045; EC 4.6.1.1]
  ADCY6 (123812947): adenylate cyclase type 6 [K08046; EC 4.6.1.1]
  ADCY7 (123805699): adenylate cyclase type 7 isoform X1 [K08047; EC 4.6.1.1]
  ADCY8 (123833093): adenylate cyclase type 8 [K08048; EC 4.6.1.1]
  ADCY9 (123807136): adenylate cyclase type 9 [K08049; EC 4.6.1.1]
  NR4A2 (123832098): nuclear receptor subfamily 4 group A member 2 isoform X1 [K08558]
  CAMK1 (123814398): calcium/calmodulin-dependent protein kinase type 1 isoform X1 [K08794; EC 2.7.11.17]
  CAMK1G (123818419): calcium/calmodulin-dependent protein kinase type 1G isoform X1 [K08794; EC 2.7.11.17]
  CAMK1D (123831012): calcium/calmodulin-dependent protein kinase type 1D isoform X1 [K08794; EC 2.7.11.17]
  CREB5 (123811809): cyclic AMP-responsive element-binding protein 5 isoform X1 [K09047]
  CREB3L4 (123804840): cyclic AMP-responsive element-binding protein 3-like protein 4 [K09048]
  CREB3L1 (123810038): cyclic AMP-responsive element-binding protein 3-like protein 1 isoform X1 [K09048]
  CREB3L3 (123813639): cyclic AMP-responsive element-binding protein 3-like protein 3 isoform X1 [K09048]
  CREB3 (123819667): cyclic AMP-responsive element-binding protein 3 isoform X1 [K09048]
  CREB3L2 (123829665): cyclic AMP-responsive element-binding protein 3-like protein 2 isoform X1 [K09048]
  ATF6B (123810486): cyclic AMP-dependent transcription factor ATF-6 beta isoform X1 [K09049]
  ATF1 (123812546): cyclic AMP-dependent transcription factor ATF-1 isoform X1 [K09053]
  AGT (123804835): angiotensinogen [K09821]
  NPR1 (123804672): atrial natriuretic peptide receptor 1 [K12323; EC 4.6.1.2]
  NPPA (123832118): natriuretic peptides A [K12334]
  LDLR (123828240): low-density lipoprotein receptor [K12473]
  DAGLB (123810453): sn1-specific diacylglycerol lipase [K13806; EC 3.1.1.116]
  DAGLA (123829572): sn1-specific diacylglycerol lipase [K13806; EC 3.1.1.116]
  SCARB1 (123822003): scavenger receptor class B member 1 isoform X1 [K13885]
  ORAI1 (123823458): calcium release-activated calcium channel protein 1 isoform X1 [K16056]
  STAR (123807657): steroidogenic acute regulatory protein, mitochondrial [K16931]
  PRKCE (123811487): protein kinase C epsilon type [K18050; EC 2.7.11.13]
  PDE2A (123805421): cGMP-dependent 3',5'-cyclic phosphodiesterase isoform X1 [K18283; EC 3.1.4.17]
  PRKCB (123825494): protein kinase C beta type isoform X1 [K19662; EC 2.7.11.13]
  PRKCG (123824140): protein kinase C gamma type [K19663; EC 2.7.11.13]
